Caprolactam degradation in Burkholderia sp. (strain CCGE1003)
Subsystem of Path2Models BMID000000141562, a genome-scale metabolic model of Burkholderia sp. (strain CCGE1003). It holds 4 reactions and 16 genes.
The model assigns no subsystems; reactions are grouped by the KEGG pathway of their KEGG reaction, so a group may be only a fragment of its pathway. Arrows are two-way because the pipeline did not curate directions.

1. (3S)-3-hydroxyacyl-CoA hydro-lyase (MNXR60329_i), EC 4.2.1.17
   H2O + 2,3-didehydroadipoyl-CoA <-> 3-hydroxyadipyl-CoA  (intracellular)
   Genes: BC1003_0223 or BC1003_3071 or BC1003_6059
   KEGG R06942

2. (S)-3-hydroxyacyl-CoA:NAD+ oxidoreductase (MNXR60328_i), EC 1.1.1.157, 1.1.1.35
   H(+) + NADH(2-) + 3-oxoadipyl-CoA(5-) <-> 3-hydroxyadipyl-CoA + NAD(+)  (intracellular)
   Genes: BC1003_2292 or BC1003_4645 or BC1003_5259 or MetaCyc_GBXV_4720_MONOMER or MetaCyc_GBXV_5334_MONOMER or MetaCyc_GBXV_391_MONOMER or MetaCyc_GBXV_1063_MONOMER or MetaCyc_GBXV_1666_MONOMER or MetaCyc_GBXV_2324_MONOMER
   KEGG R06941

3. 6-oxohexanoate:NADP oxidoreductase (MNXR6968_i), EC 1.2.1.4, 1.2.1.63
   H2O + NADP(+) + 6-oxohexanoate <-> 2 H(+) + adipate(2-) + NADPH  (intracellular)
   Genes: BC1003_5688
   KEGG R05099

4. epsilon-Caprolactone lactonohydrolase (MNXR15422_i), EC 3.1.1.-, 3.1.1.17
   H2O + hexano-6-lactone <-> H(+) + 6-hydroxyhexanoate  (intracellular)
   Genes: BC1003_3554 or BC1003_5058 or BC1003_5936
   KEGG R03751

Genes: BC1003_0223, BC1003_3071, BC1003_6059, BC1003_2292, BC1003_4645, BC1003_5259, MetaCyc_GBXV_4720_MONOMER, MetaCyc_GBXV_5334_MONOMER, MetaCyc_GBXV_391_MONOMER, MetaCyc_GBXV_1063_MONOMER, MetaCyc_GBXV_1666_MONOMER, MetaCyc_GBXV_2324_MONOMER, BC1003_5688, BC1003_3554, BC1003_5058, BC1003_5936